A KEGG organism pathway
Organism: Uncultured Sphingopyxis sp. UC10 (Prokaryotes > Bacteria > Alphaproteobacteria > Sphingopyxis)
The steps and any description are KEGG's general ones. This genome's genes are matched to them by orthology.

[Interactions and regulation (reference wiring, genes placed by orthology)]
- Orthophosphate is linked to SPPYR_1781 [phoR] (relation type not given).
- SPPYR_1781 [phoR] activates phoB by phosphorylation.
- Potassium cation is linked to SPPYR_2207 [envZ] (relation type not given).
- SPPYR_1250 [tctE] activates qseB by phosphorylation.
- glnD activates glnB.
- glnB activates SPPYR_1942 [glnL].
- SPPYR_1942 [glnL] activates glnG by phosphorylation.
- glnG induces expression of glnA/SPPYR_1777 [glnA]/SPPYR_1779 [glnA].
- Nitrogen is linked to SPPYR_1942 [glnL] and SPPYR_1940 [ntrY] (relation type not given).
- SPPYR_1940 [ntrY] activates ntrX by phosphorylation.
- Succinate/(S)-Malate/L-Aspartate is linked to dctB (relation type not given).
- dctB activates dctD by phosphorylation.
- dctD induces expression of dctA.
- SPPYR_0089 [chvG] activates chvI by phosphorylation.
- The complex of SPPYR_1023 [cheA] + SPPYR_2787 [mcp]/SPPYR_0480 [mcp] + SPPYR_1024 [cheW] activates cheY and cheB by phosphorylation.
- cheB inhibits SPPYR_2787 [mcp]/SPPYR_0480 [mcp] by demethylation.
- SPPYR_1027 [cheR] activates SPPYR_2787 [mcp]/SPPYR_0480 [mcp] by methylation.
- divK indirectly inhibits SPPYR_1036 [cckA].
- SPPYR_1036 [cckA] activates SPPYR_1022 [chpT] by phosphorylation.
- SPPYR_1022 [chpT] inhibits SPPYR_2055 [cpdR] by phosphorylation.
- SPPYR_1022 [chpT] activates ctrA by phosphorylation.
- SPPYR_3768 [fixJ]/SPPYR_0775 [fixJ]/SPPYR_2375 [fixJ] induces expression of SPPYR_0398 [fixK].
- SPPYR_1333 [regB] activates regA by phosphorylation.
- regA induces expression of cycM group (cycM, SPPYR_0176 [CYC], SPPYR_1190 [CYC], SPPYR_2627 [CYC]), petA, petB, SPPYR_2088 [CYC1], fixN, SPPYR_0794 [ccoO], SPPYR_0795 [ccoQ] and ccoP.
- SPPYR_3565 [flgM] inhibits SPPYR_3569 [fliA].

[Genes]
- SPPYR_1781: Periplasmic sensor signal transduction histidine kinase [K07636; EC 2.7.13.3]
- phoB (SPPYR_2202): DNA-binding response regulator in two-component regulatory system with PhoR (or CreC) [K07657]
- SPPYR_0315: putative Alkaline phosphatase [K01113; EC 3.1.3.1]
- phoD (SPPYR_1547): Alkaline phosphatase D [K01113; EC 3.1.3.1]
- SPPYR_2197: putative Phosphate binding protein [K02040]
- SPPYR_2207: Integral membrane sensor signal transduction histidine kinase [K07638; EC 2.7.13.3]
- SPPYR_3304: Peptidase S1C, Do [K04771; EC 3.4.21.107]
- fliC (SPPYR_3532): Flagellin [K02406]
- SPPYR_3569: RNA polymerase, sigma 28 subunit [K02405]
- SPPYR_3552: Flagellar motor protein [K02556]
- SPPYR_1250: Two-component sensor histidine kinase [K07649; EC 2.7.13.3]
- qseB (SPPYR_1249): DNA-binding response regulator in two-component regulatory system with QseC [K07774]
- ctaA (SPPYR_2779): Heme A synthase [K02259; EC 1.17.99.9]
- dnaA (SPPYR_3919): Chromosomal replication initiator protein DnaA [K02313]
- SPPYR_0089: Periplasmic sensor signal transduction histidine kinase [K14980; EC 2.7.13.3]
- chvI (SPPYR_0090): Transcriptional regulatory protein ChvI [K14981]
- SPPYR_3009: conserved membrane protein of unknown function [K18353]
- SPPYR_1716: protein of unknown function [K19611]
- SPPYR_1699: Citryl-CoA lyase [K01644; EC 4.1.3.34]
- SPPYR_2187: Response regulator receiver protein [K08083]
- SPPYR_3339: Beta-lactamase [K01467; EC 3.5.2.6]
- SPPYR_0525: conserved exported protein of unknown function [K07346]
- SPPYR_0526: conserved exported protein of unknown function [K07347]
- SPPYR_2847: Putative pilin Flp (fragment) [K02651]
- SPPYR_2848: Flp/Fap pilin component [K02651]
- SPPYR_1789: Flp pilus assembly CpaB [K02279]
- SPPYR_1788: Type II and III secretion system protein [K02280]
- SPPYR_1786: Response regulator receiver protein [K02282]
- SPPYR_0062: Type II secretion system protein E [K02283; EC 7.4.2.8]
- SPPYR_1785: Type II secretion system protein [K12510]
- SPPYR_1784: Type II secretion system protein [K12511]
- SPPYR_1758: conserved exported protein of unknown function [K27080]
- glnD (SPPYR_3691): [Protein-PII] uridylyltransferase [K00990; EC 2.7.7.59]
- glnB (SPPYR_0185): regulatory protein P-II for glutamine synthetase [K04751]
- SPPYR_1942: Signal transduction histidine kinase, nitrogen specific, NtrB [K07708; EC 2.7.13.3]
- glnG (SPPYR_1941): fused DNA-binding response regulator in two-component regulatory system with GlnL: response regulator; sigma54 interaction protein [K07712]
- glnA (SPPYR_0184): glutamine synthetase [K01915; EC 6.3.1.2]
- SPPYR_1777: L-glutamine synthetase [K01915; EC 6.3.1.2]
- SPPYR_1779: L-glutamine synthetase [K01915; EC 6.3.1.2]
- SPPYR_1940: Multi-sensor signal transduction histidine kinase [K13598; EC 2.7.13.3]
- ntrX (SPPYR_1939): Nitrogen assimilation regulatory protein NtrX [K13599]
- SPPYR_0971: Acetyl-CoA C-acyltransferase [K00626; EC 2.3.1.9]
- SPPYR_0972: Thiolase family protein [K00626; EC 2.3.1.9]
- phaA (SPPYR_3582): Acetyl-CoA acetyltransferase [K00626; EC 2.3.1.9]
- fadA (SPPYR_1915): putative enzyme [K00626; EC 2.3.1.9]
- fadA (SPPYR_2800): 3-ketoacyl-CoA thiolase [K00626; EC 2.3.1.9]
- SPPYR_2861: Acetyl-CoA acetyltransferase [K00626; EC 2.3.1.9]
- SPPYR_3177: putative 3-ketoacyl-CoA thiolase/acetyl-CoA acetyltransferase [K00626; EC 2.3.1.9]
- SPPYR_1224: 3-ketoacyl-CoA thiolase [K00626; EC 2.3.1.9]
- SPPYR_1454: Acetyl-CoA acetyltransferase [K00626; EC 2.3.1.9]
- thlA (SPPYR_1388): Acetyl-CoA acetyltransferase [K00626; EC 2.3.1.9]
- SPPYR_1403: Acetyl-CoA acetyltransferase [K00626; EC 2.3.1.9]
- dctB (SPPYR_2393): C4-dicarboxylate transport sensor protein DctB [K10125; EC 2.7.13.3]
- dctD (SPPYR_2394): C4-dicarboxylate transport transcriptional regulatory protein DctD [K10126]
- dctA (SPPYR_2392): C4-dicarboxylic acid, orotate and citrate transporter [K11103]
- rpoN (SPPYR_3740): RNA polymerase sigma-54 factor 2 [K03092]
- SPPYR_1027: MCP methyltransferase, CheR-type [K00575; EC 2.1.1.80]
- SPPYR_2787: Methyl-accepting chemotaxis sensory transducer [K03406]
- SPPYR_0480: Methyl-accepting chemotaxis sensory transducer [K03406]
- SPPYR_1024: CheW protein [K03408]
- SPPYR_1023: CheA signal transduction histidine kinases [K03407; EC 2.7.13.3]
- cheY (SPPYR_1025): chemotaxis regulator transmitting signal to flagellar motor component [K03413]
- cheB (SPPYR_1026): Chemotaxis response regulator protein-glutamate methylesterase of group 2 operon [K03412; EC 3.1.1.61, 3.5.1.44]
- divK (SPPYR_3751): Polar-differentiation response regulator DivK [K11443]
- SPPYR_1036: Multi-sensor hybrid histidine kinase [K13587; EC 2.7.13.3]
- SPPYR_1022: conserved protein of unknown function [K13588]
- ctrA (SPPYR_0289): Cell cycle transcriptional regulator CtrA [K13584]
- SPPYR_2055: Response regulator receiver protein [K13589]
- SPPYR_3768: Transcriptional regulator, LuxR family [K14987]
- SPPYR_0775: Response regulator [K14987]
- SPPYR_2375: Two component response regulator [K14987]
- SPPYR_0398: Transcriptional regulator, Crp/Fnr family (fragment) [K15861]
- SPPYR_3550: Sigma54 specific transcriptional regulator, Fis family [K10941]
- SPPYR_0261: Cyclic nucleotide-binding protein [K10914]
- SPPYR_1834: Transcriptional regulator, Crp/Fnr family [K10914]
- SPPYR_0498: Cyclic nucleotide-binding protein [K10914]
- yneH (SPPYR_3783): putative glutaminase [K01425; EC 3.5.1.2]
- SPPYR_1333: Periplasmic sensor signal transduction histidine kinase [K15011; EC 2.7.13.3]
- regA (SPPYR_1334): Photosynthetic apparatus regulatory protein RegA [K15012]
- petA (SPPYR_2090): Ubiquinol-cytochrome c reductase iron-sulfur subunit [K00411; EC 7.1.1.8]
- petB (SPPYR_2089): Cytochrome b [K00412]
- SPPYR_2088: Cytochrome c1 [K00413]
- SPPYR_0176: putative cytochrome c At1g22840 [K08738]
- SPPYR_1190: Cytochrome c class I [K08738]
- cycM (SPPYR_2626): Cytochrome c homolog [K08738]
- SPPYR_2627: Cytochrome c, class I [K08738]
- fixN (SPPYR_0793): Cytochrome c oxidase subunit 1 homolog, bacteroid [K00404; EC 7.1.1.9]
- SPPYR_0794: Cytochrome c oxidase, cbb3-type, subunit II [K00405]
- SPPYR_0795: Cbb3-type cytochrome oxidase component [K00407]
- ccoP (SPPYR_0796): Cbb3-type cytochrome c oxidase subunit CcoP [K00406]
- SPPYR_3700: Type I secretion outer membrane protein, TolC [K12340]
- SPPYR_3283: Type I secretion outer membrane protein, TolC [K12340]
- SPPYR_3006: Periplasmic protein involved in polysaccharide export [K01991]
- SPPYR_0867: Polysaccharide export protein [K01991]
- SPPYR_1643: Polysaccharide export protein [K01991]
- stp (SPPYR_0325): Low molecular weight phosphotyrosine protein phosphatase [K25307; EC 3.1.3.48]
- rffE (SPPYR_1640): UDP-N-acetyl glucosamine-2-epimerase [K01791; EC 5.1.3.14]
- rffD (SPPYR_1639): UDP-N-acetyl-D-mannosaminuronic acid dehydrogenase [K02472; EC 1.1.1.336]
- SPPYR_1367: Endoglucanase [K01179; EC 3.2.1.4]
- SPPYR_1713: Anti-FecI sigma factor, FecR [K07165]
- SPPYR_1764: putative FecR [K07165]
- SPPYR_1472: putative FecR/PupR family sigma factor regulatory protein [K07165]
- SPPYR_1149: Anti-FecI sigma factor, FecR [K07165]
- SPPYR_0783: putative Anti-FecI sigma factor FecR [K07165]
- SPPYR_2264: putative Anti-FecI sigma factor, FecR [K07165]
- SPPYR_0622: putative Anti-FecI sigma factor, FecR [K07165]
- SPPYR_0656: FecR/PupR family sigma factor regulatory protein [K07165]
- SPPYR_2451: FecR family protein [K07165]
- SPPYR_1621: putative FecR [K07165]
- SPPYR_3413: Fe2+-dicitrate sensor, membrane component [K07165]
- SPPYR_3565: putative anti-sigma-28 factor, FlgM [K02398]

This pathway is Two-component system - Uncultured Sphingopyxis sp. UC10.
KEGG pathway sphu02020
Class: Environmental Information Processing > Signal transduction
